Receptor: Cd46
Organism: Rattus norvegicus
Protein name: Membrane cofactor protein

Ligands in cell-cell communication lists:
- C4b: listed by ConnectomeDB2025; inferred from the human pair; PMID 1717583
- Jag1 (Protein jagged-1): listed by ConnectomeDB2025; inferred from the human pair; PMID 23086448